# Vesicle trafficking > endocytic trafficking > ubiquitylated cargo adaptation > ubiquitin adaptor protein (TOL)

Organism: Petunia axillaris
Source: MapMan bin assignment (PLAZA 5.0)

Genes assigned to this bin (8):
Peaxi162Scf00066g00107, Peaxi162Scf00090g02115, Peaxi162Scf00276g00311, Peaxi162Scf00516g00648, Peaxi162Scf00744g00017, Peaxi162Scf01184g00148, Peaxi162Scf01280g00018, Peaxi162Scf01578g00018

Identifier: 22.4.3.1
Parent bin: Vesicle trafficking > endocytic trafficking > ubiquitylated cargo adaptation
